# Multi-process regulation > TOR (Target Of Rapamycin) signalling > TORC complex

Organism: Setaria viridis
Source: MapMan bin assignment (PLAZA 5.0)

Multi-process regulation > TOR (Target Of Rapamycin) signalling > TORC complex > phosphatidylinositol kinase component TOR (1):
- LOC117850985 (serine/threonine-protein kinase TOR)

Multi-process regulation > TOR (Target Of Rapamycin) signalling > TORC complex > regulatory component RAPTOR (2):
LOC117866866, LOC117865629

Multi-process regulation > TOR (Target Of Rapamycin) signalling > TORC complex > regulatory component LST8 (2):
- LOC117837514 (target of rapamycin complex subunit LST8)
- LOC117866178 (target of rapamycin complex subunit LST8)

Identifier: 27.10.1
Parent bin: Multi-process regulation > TOR (Target Of Rapamycin) signalling
Child terms with annotated genes: Multi-process regulation > TOR (Target Of Rapamycin) signalling > TORC complex > phosphatidylinositol kinase component TOR (1); Multi-process regulation > TOR (Target Of Rapamycin) signalling > TORC complex > regulatory component RAPTOR (2); Multi-process regulation > TOR (Target Of Rapamycin) signalling > TORC complex > regulatory component LST8 (2)
